Ephb2
Organism: Rattus norvegicus

Ligands in cell-cell communication lists:
- Efna1 (Ephrin-A1): listed by ConnectomeDB2025; inferred from the human pair; PMID 22568954
- Efna2: listed by ConnectomeDB2025; inferred from the human pair; PMID 22568954
- Efna3: listed by ConnectomeDB2025; inferred from the human pair; PMID 22568954
- Efna4: listed by ConnectomeDB2025; inferred from the human pair; PMID 22568954
- Efna5 (Ephrin-A5): listed by ConnectomeDB2025; inferred from the human pair; PMID 15107857, 22568954
- Efnb1 (Ephrin-B1): listed by ConnectomeDB2025; inferred from the human pair; PMID 22568954, 29059157
- Efnb2: listed by ConnectomeDB2025; inferred from the human pair; PMID 11780069, 18713744, 22568954
- Efnb3: listed by ConnectomeDB2025; inferred from the human pair; PMID 20410461, 22568954
- Ephb2: listed by ConnectomeDB2025; inferred from the human pair; PMID 28747399
- Ephb6 (Ephrin type-B receptor 6): listed by ConnectomeDB2025; inferred from the human pair; PMID 21737611